Folate biosynthesis in Bordetella bronchiseptica 253
Subsystem of EMBL GEMs Bordetella bronchiseptica 253, a genome-scale metabolic model of Bordetella bronchiseptica 253. It holds 3 reactions and 2 genes.
The model file names no subsystems; reactions are grouped by the subsystem or pathway that their identifiers have in BiGG, VMH, KEGG or MetaCyc, so a group may be only a fragment of its pathway.

- Dihydroneopterin → Glycolaldehyde + 2 Amino 4 hydroxy 6 hydroxymethyl 7 8 dihydropteridine in the cytosol. Dihydroneopterin aldolase, no gene assigned.
- 4-Aminobenzoate + 2 Amino 4 hydroxy 6 hydroxymethyl 7 8 dihydropteridine → Dihydropteroate + H2O in the cytosol. Dihydropteroate synthase, encoded by YP_006968062.1.
- Chorismate + Ammonium → 4-amino-4-deoxychorismate + H2O in the cytosol. PABB (EC 2.6.1.85), encoded by YP_006970404.1.

Genes: YP_006968062.1, YP_006970404.1